Betaine biosynthesis via choline pathway in Stachybotrys elegans

Class: Amine and polyamine biosynthesis. Proteins placed by automatic annotation (unreviewed entries).

Sub-pathway: betaine aldehyde from choline (monooxygenase route)
Step 1 of 1: choline monooxygenase (EC 1.14.15.7). Genes: B0I35DRAFT_446679 (A0A8K0SD62)
  choline + 2 reduced [2Fe-2S]-[ferredoxin] + O2 + 2 H(+) = betaine aldehyde hydrate + 2 oxidized [2Fe-2S]-[ferredoxin] + H2O [RHEA:17769]
